Asparagine biosynthesis in Thalassomonas viridans XOM25

Genome GCF_000948985.2 (Gammaproteobacteria); 1 of 2 orthologous groups present.

- AsnB, Asparagine synthetase B (glutamine-hydrolyzing) (COG0367; EC 6.3.5.4): SG34_RS03875 (WP_044837711.1, 649 aa), SG34_RS12660 (WP_044842635.1, 554 aa), SG34_RS27670 (WP_044840248.1, 613 aa), SG34_RS31485 (WP_044837576.1, 621 aa), SG34_RS33425 (WP_044836478.1, 668 aa)
  L-aspartate + L-glutamine + ATP + H2O = L-asparagine + L-glutamate + AMP + diphosphate + H(+)
Not found in this genome: AsnA (COG2502)
